Pathway: O-Antigen nucleotide sugar biosynthesis - Janthinobacterium sp. HH102
KEGG pathway jah00541
Organism: Janthinobacterium sp. HH102 (Prokaryotes > Bacteria > Betaproteobacteria > Janthinobacterium)
Derived from the reference map by orthology, which does not show that the pathway is active here.
Class: Metabolism > Glycan biosynthesis and metabolism

The O-antigen is a repetitive glycan polymer with a repeat unit of two to six sugar residues, and comprises the outermost and immunogenic domain of the lipopolysaccharide (map00540). Most of the sugar residues are derived from nucleotide sugars and the genes for their biosynthesis seem to be well conserved among Gram-negative bacterial species. They include UDP-sugars synthesized from Glc-1P via UDP-Glc or from GlcNAc-1P via UDP-GlcNAc, GDP-sugars synthesized from Fru-6P via GDP-Man, and dTDP-sugars and CDP-sugars synthesized from Glc-1P via dTDP-Glc and CDP-Glc, respectively. CMP-sugars are also synthesized from UDP-GlcNAc. The O-antigen nucleotide sugar biosynthesis genes often form gene clusters with glycosyltransferase genes and other processing genes such as for translocation and polymerization.

CMP-KDO biosynthesis, ribulose-5P => CMP-KDO (module M00063, complete in this genome):
1) D-Ribulose 5-phosphate <=> D-Arabinose 5-phosphate. D-Arabinose 5-phosphate <=> D-Ribulose 5-phosphate (R01530, EC 5.3.1.13). Catalysed by arabinose-5-phosphate isomerase: kdsD (JAB4_007610).
2) D-Arabinose 5-phosphate => 3-Deoxy-D-manno-octulosonate 8-phosphate. 3-Deoxy-D-manno-octulosonate 8-phosphate + Orthophosphate <=> Phosphoenolpyruvate + D-Arabinose 5-phosphate + H2O (R03254, EC 2.5.1.55). Catalysed by 2-dehydro-3-deoxyphosphooctonate aldolase (KDO 8-P synthase): kdsA (JAB4_045830).
3) 3-Deoxy-D-manno-octulosonate 8-phosphate => 3-Deoxy-D-manno-octulosonate. 3-Deoxy-D-manno-octulosonate 8-phosphate + H2O <=> 3-Deoxy-D-manno-octulosonate + Orthophosphate (R03350, EC 3.1.3.45). Catalysed by 3-deoxy-D-manno-octulosonate 8-phosphate phosphatase (KDO 8-P phosphatase): kdsC (JAB4_007620).
4) 3-Deoxy-D-manno-octulosonate => CMP-3-deoxy-D-manno-octulosonate. CTP + 3-Deoxy-D-manno-octulosonate <=> Diphosphate + CMP-3-deoxy-D-manno-octulosonate (R03351, EC 2.7.7.38). Catalysed by 3-deoxy-manno-octulosonate cytidylyltransferase (CMP-KDO synthetase): kdsB (JAB4_017350).

dTDP-L-Rha biosynthesis, Glc-1P => dTDP-L-Rha (module M00793, complete in this genome):
1) D-Glucose 1-phosphate => dTDP-glucose. dTTP + D-Glucose 1-phosphate <=> Diphosphate + dTDP-glucose (R02328, EC 2.7.7.24). Catalysed by glucose-1-phosphate thymidylyltransferase: rfbA (JAB4_054850).
2) dTDP-glucose => dTDP-4-oxo-6-deoxy-D-glucose. dTDP-glucose <=> dTDP-4-oxo-6-deoxy-D-glucose + H2O (R06513, EC 4.2.1.46). Catalysed by dTDP-glucose 4,6-dehydratase: rfbB (JAB4_054860).
3) dTDP-4-oxo-6-deoxy-D-glucose <=> dTDP-4-dehydro-beta-L-rhamnose (R06514, EC 5.1.3.13). Catalysed by dTDP-4-dehydrorhamnose 3,5-epimerase: rmlC (JAB4_054840).
4) dTDP-4-dehydro-beta-L-rhamnose => dTDP-L-rhamnose. dTDP-L-rhamnose + NADP+ <=> dTDP-4-dehydro-beta-L-rhamnose + NADPH + H+ (R02777, EC 1.1.1.133). Catalysed by dTDP-4-dehydrorhamnose reductase: rmlD (JAB4_054830).

ADP-LDmanHep biosynthesis, sedoheptulose-7P => ADP-LDmanHep (module M00064, partly present):
1) Sedoheptulose 7-phosphate <=> D-glycero-beta-D-manno-Heptose 7-phosphate (R05645, EC 5.3.1.28). Catalysed by D-sedoheptulose 7-phosphate isomerase: gmhA_1 (JAB4_002030), gmhA_2 (JAB4_058690).
2) D-glycero-beta-D-manno-Heptose 7-phosphate => D-glycero-beta-D-manno-Heptose 1,7-bisphosphate. ATP + D-glycero-beta-D-manno-Heptose 7-phosphate <=> ADP + D-glycero-beta-D-manno-Heptose 1,7-bisphosphate (R05646, EC 2.7.1.167). Catalysed by D-glycero-beta-D-manno-heptose-7-phosphate kinase: rfaE (JAB4_016820).
3) D-glycero-beta-D-manno-Heptose 1,7-bisphosphate => D-glycero-beta-D-manno-Heptose 1-phosphate. D-glycero-beta-D-manno-Heptose 1,7-bisphosphate + H2O <=> D-glycero-beta-D-manno-Heptose 1-phosphate + Orthophosphate (R05647, EC 3.1.3.82). Catalysed by D-glycero-D-manno-heptose 1,7-bisphosphate phosphatase: JAB4_051330.
4) D-glycero-beta-D-manno-Heptose 1-phosphate => ADP-D-glycero-beta-D-manno-heptose. ATP + D-glycero-beta-D-manno-Heptose 1-phosphate <=> Diphosphate + ADP-D-glycero-beta-D-manno-heptose (R05644, EC 2.7.7.70). Catalysed by D-glycero-beta-D-manno-heptose 1-phosphate adenylyltransferase: JAB4_011220.
5) ADP-D-glycero-beta-D-manno-heptose => ADP-L-glycero-beta-D-manno-heptose. Reaction R05176. No gene is listed for this step.

UDP-ManNAc3NAcA biosynthesis, UDP-GlcNAc => UDP-ManNAc3NAcA (module M01035, partly present):
1) UDP-N-acetyl-alpha-D-glucosamine => UDP-N-acetyl-2-amino-2-deoxy-D-glucuronate. UDP-N-acetyl-alpha-D-glucosamine + 2 NAD+ + H2O <=> UDP-N-acetyl-2-amino-2-deoxy-D-glucuronate + 2 NADH + 2 H+ (R00421, EC 1.1.1.136). Catalysed by UDP-N-acetyl-D-glucosamine/UDP-N-acetyl-D-galactosamine dehydrogenase: wbpA_1 (JAB4_017780); UDP-N-acetyl-D-glucosamine dehydrogenase: wbpA_2 (JAB4_049960).
2) UDP-N-acetyl-2-amino-2-deoxy-D-glucuronate => UDP-2-acetamido-2-deoxy-alpha-D-ribo-hex-3-uluronate. UDP-N-acetyl-2-amino-2-deoxy-D-glucuronate + NAD+ <=> UDP-2-acetamido-2-deoxy-alpha-D-ribo-hex-3-uluronate + NADH + H+ (R10140, EC 1.1.1.335). Catalysed by UDP-N-acetyl-2-amino-2-deoxyglucuronate dehydrogenase: iolG_2 (JAB4_049950).
3) UDP-2-acetamido-2-deoxy-alpha-D-ribo-hex-3-uluronate => UDP-2-acetamido-3-amino-2,3-dideoxy-alpha-D-glucuronate. UDP-2-acetamido-2-deoxy-alpha-D-ribo-hex-3-uluronate + L-Glutamate <=> UDP-2-acetamido-3-amino-2,3-dideoxy-alpha-D-glucuronate + 2-Oxoglutarate (R10141, EC 2.6.1.98). Catalysed by UDP-2-acetamido-2-deoxy-ribo-hexuluronate aminotransferase: wbpE (JAB4_049930).
4) UDP-2-acetamido-3-amino-2,3-dideoxy-alpha-D-glucuronate => UDP-2,3-diacetamido-2,3-dideoxy-alpha-D-glucuronate. Acetyl-CoA + UDP-2-acetamido-3-amino-2,3-dideoxy-alpha-D-glucuronate <=> CoA + UDP-2,3-diacetamido-2,3-dideoxy-alpha-D-glucuronate (R10100, EC 2.3.1.201). Catalysed by UDP-2-acetamido-3-amino-2,3-dideoxy-glucuronate N-acetyltransferase: wbpD (JAB4_049940).
5) UDP-2,3-diacetamido-2,3-dideoxy-alpha-D-glucuronate => UDP-2,3-diacetamido-2,3-dideoxy-alpha-D-mannuronate. Reaction R09600. No gene is listed for this step.

Und-P-alpha-L-Ara4N biosynthesis, UDP-Glc => UDP-L-Ara4FN => Und-P-alpha-L-Ara4N (module M00761, partly present):
1) UDP-glucose => UDP-glucuronate. UDP-glucose + H2O + 2 NAD+ <=> UDP-glucuronate + 2 NADH + 2 H+ (R00286, EC 1.1.1.22). Catalysed by UDPglucose 6-dehydrogenase: rkpK (JAB4_016810).
2) UDP-glucuronate => UDP-L-Ara4O. Reaction R07658. No gene is listed for this step.
3) UDP-L-Ara4O => UDP-L-Ara4N. Reaction R07659. No gene is listed for this step.
4) UDP-L-Ara4N => UDP-L-Ara4FN. Reaction R07660. No gene is listed for this step.
5) UDP-L-Ara4FN => Undecaprenyl phosphate alpha-L-Ara4FN. UDP-L-Ara4FN + di-trans,poly-cis-Undecaprenyl phosphate <=> Undecaprenyl phosphate alpha-L-Ara4FN + UDP (R07661, EC 2.4.2.53). Catalysed by undecaprenyl-phosphate 4-deoxy-4-formamido-L-arabinose transferase: arnC_2 (JAB4_044240).
6) Undecaprenyl phosphate alpha-L-Ara4FN => Undecaprenyl phosphate alpha-L-Ara4N. Undecaprenyl phosphate alpha-L-Ara4FN + H2O <=> Undecaprenyl phosphate alpha-L-Ara4N + Formate (R07662, EC 3.5.1.-). Catalysed by undecaprenyl phosphate-alpha-L-ara4FN deformylase: arnD (JAB4_044270).

GDP-DDmanHep biosynthesis, sedoheptulose-7P => GDP-DDmanHep (module M01028, partly present):
1) Sedoheptulose 7-phosphate <=> D-glycero-alpha-D-manno-Heptose 7-phosphate (R09769, EC 5.3.1.28). Catalysed by D-sedoheptulose 7-phosphate isomerase: gmhA_1, gmhA_2.
2) D-glycero-alpha-D-manno-Heptose 7-phosphate => D-glycero-alpha-D-manno-Heptose 1,7-bisphosphate. Reaction R09770. No gene is listed for this step.
3) D-glycero-alpha-D-manno-Heptose 1,7-bisphosphate => D-glycero-alpha-D-manno-Heptose 1-phosphate. D-glycero-alpha-D-manno-Heptose 1,7-bisphosphate + H2O <=> D-glycero-alpha-D-manno-Heptose 1-phosphate + Orthophosphate (R09771, EC 3.1.3.83). Catalysed by D-glycero-D-manno-heptose 1,7-bisphosphate phosphatase: JAB4_051330.
4) D-glycero-alpha-D-manno-Heptose 1-phosphate => GDP-D-glycero-alpha-D-manno-heptose. Reaction R09772. No gene is listed for this step.

Further reactions:
  UDP-N-acetyl-alpha-D-glucosamine => UDP-2-acetamido-4-dehydro-2,6-dideoxyglucose. UDP-N-acetyl-alpha-D-glucosamine <=> UDP-2-acetamido-4-dehydro-2,6-dideoxyglucose + H2O (R10266, EC 4.2.1.135). Catalysed by UDP-N-acetylglucosamine 4,6-dehydratase: JAB4_049970.
  CDP-4-dehydro-6-deoxy-D-glucose => CDP-4-dehydro-3,6-dideoxy-D-glucose. CDP-4-dehydro-3,6-dideoxy-D-glucose + NAD+ + H2O <=> CDP-4-dehydro-6-deoxy-D-glucose + NADH + H+ (R03391, EC 1.17.1.1). Catalysed by CDP-4-dehydro-6-deoxyglucose reductase, E3: ascD (JAB4_014880).
  CDP-4-dehydro-6-deoxy-D-glucose => CDP-4-dehydro-3,6-dideoxy-D-glucose. CDP-4-dehydro-3,6-dideoxy-D-glucose + NADP+ + H2O <=> CDP-4-dehydro-6-deoxy-D-glucose + NADPH + H+ (R03392, EC 1.17.1.1). Catalysed by CDP-4-dehydro-6-deoxyglucose reductase, E3: ascD.
  UDP-N-acetyl-D-galactosamine => UDP-N-acetyl-D-galactosaminuronic acid. UDP-N-acetyl-D-galactosamine + 2 NAD+ + H2O <=> UDP-N-acetyl-D-galactosaminuronic acid + 2 NADH + 2 H+ (R06894, EC 1.1.1.-). Catalysed by UDP-N-acetyl-D-glucosamine/UDP-N-acetyl-D-galactosamine dehydrogenase: wbpA_1.
  dTDP-4-oxo-6-deoxy-D-glucose => dTDP-4-amino-4,6-dideoxy-D-glucose. dTDP-4-amino-4,6-dideoxy-D-glucose + 2-Oxoglutarate <=> dTDP-4-oxo-6-deoxy-D-glucose + L-Glutamate (R02773, EC 2.6.1.33). Catalysed by dTDP-4-amino-4,6-dideoxy-D-glucose transaminase: vioA_1 (JAB4_027320).
  UDP-N-acetyl-alpha-D-glucosamine <=> UDP-N-acetyl-D-mannosamine (R00420, EC 5.1.3.14). Catalysed by UDP-N-acetylglucosamine 2-epimerase (non-hydrolysing): wbpI (JAB4_017820).
  D-Mannose 1-phosphate <=> GDP-mannose. GTP + D-Mannose 1-phosphate <=> Diphosphate + GDP-mannose (R00885, EC 2.7.7.13). Catalysed by mannose-1-phosphate guanylyltransferase: cugP (JAB4_017830); mannose-1-phosphate guanylyltransferase / mannose-6-phosphate isomerase: algA (JAB4_017840).
  D-Glucose 1-phosphate <=> UDP-glucose. UTP + D-Glucose 1-phosphate <=> Diphosphate + UDP-glucose (R00289, EC 2.7.7.9). Catalysed by UTP--glucose-1-phosphate uridylyltransferase: gtaB (JAB4_027850); UTP---glucose-1-phosphate uridylyltransferase: cugP.
  N-Acetyl-alpha-D-glucosamine 1-phosphate => UDP-N-acetyl-alpha-D-glucosamine. UTP + N-Acetyl-alpha-D-glucosamine 1-phosphate <=> Diphosphate + UDP-N-acetyl-alpha-D-glucosamine (R00416, EC 2.7.7.23). Catalysed by bifunctional UDP-N-acetylglucosamine pyrophosphorylase / glucosamine-1-phosphate N-acetyltransferase: glmU (JAB4_003050).

Compounds on the reference map, across all species:
UDP-glucose; UDP-N-acetyl-alpha-D-glucosamine; UDP-alpha-D-galactose; D-Fructose 6-phosphate; GDP-mannose; D-Glucose 1-phosphate; CMP-N-acetylneuraminate; UDP-glucuronate; UDP-N-acetyl-D-galactosamine; N-Acetylneuraminate; D-Mannose 6-phosphate; GDP-L-fucose; CDP-glucose; UDP-D-galacturonate; D-Mannose 1-phosphate; N-Acetyl-D-mannosamine; dTDP-4-dehydro-beta-L-rhamnose; dTDP-glucose; UDP-N-acetyl-D-mannosamine; CDP-4-dehydro-6-deoxy-D-glucose; GDP-4-dehydro-6-deoxy-D-mannose; CDP-abequose; UDP-L-iduronate; GDP-6-deoxy-D-talose; GDP-6-deoxy-D-mannose; dTDP-6-deoxy-beta-L-talose; dTDP-L-rhamnose; CDP-3,6-dideoxy-D-glucose; CDP-3,6-dideoxy-D-mannose; UDP-alpha-D-galactofuranose; dTDP-4-amino-4,6-dideoxy-D-glucose; CDP-4-dehydro-3,6-dideoxy-D-glucose; dTDP-4-amino-4,6-dideoxy-D-galactose; N-Acetyl-alpha-D-glucosamine 1-phosphate; UDP-N-acetyl-2-amino-2-deoxy-D-glucuronate; UDP-2-acetamido-4-dehydro-2,6-dideoxyglucose; UDP-2-acetamido-4-amino-2,4,6-trideoxy-alpha-D-glucose; dTDP-4-acetamido-4,6-dideoxy-D-glucose; UDP-N-acetyl-D-mannosaminouronate; dTDP-D-fucose; dTDP-4-oxo-6-deoxy-D-glucose; dTDP-3-oxo-6-deoxy-D-glucose; dTDP-3-amino-3,6-dideoxy-D-glucose; UDP-N-acetyl-D-galactosaminuronic acid; CDP-4-dehydro-3,6-dideoxy-D-glucose epimer; CDP-ascarylose; UDP-2,3-diacetamido-2,3-dideoxy-alpha-D-glucuronate; UDP-2,3-diacetamido-2,3-dideoxy-alpha-D-mannuronate; UDP-2-acetamido-2,6-dideoxy-beta-L-arabino-hexos-4-ulose; dTDP-3-amino-3,6-dideoxy-alpha-D-galactopyranose; dTDP-3-dehydro-6-deoxy-alpha-D-galactopyranose; UDP-4-amino-4,6-dideoxy-N-acetyl-beta-L-altrosamine; UDP-2,4-bis(acetamido)-2,4,6-trideoxy-beta-L-altropyranose; 2,4-Bis(acetamido)-2,4,6-trideoxy-beta-L-altropyranose; Pseudaminic acid; CMP-pseudaminic acid; dTDP-3-acetamido-3,6-dideoxy-alpha-D-galactopyranose; UDP-2-acetamido-3-amino-2,3-dideoxy-alpha-D-glucuronate; UDP-2-acetamido-2-deoxy-alpha-D-ribo-hex-3-uluronate; dTDP-4-acetamido-4,6-dideoxy-alpha-D-galactose; GDP-4-dehydro-3,6-dideoxy-alpha-D-mannose; GDP-beta-L-colitose; GDP-4-amino-4,6-dideoxy-alpha-D-mannose; GDP-4-acetamido-4,6-dideoxy-alpha-D-mannose; dTDP-alpha-D-fucofuranose; UDP-2-acetamido-2,6-dideoxy-beta-L-talose; UDP-2-acetamido-2,6-dideoxy-beta-L-lyxo-4-hexulose; UDP-N-acetyl-beta-L-fucosamine; UDP-2-acetamido-2-deoxy-alpha-D-galacturonamide; UDP-2,3-dideoxy-2-acetamido-3-acetamidino-alpha-D-mannuronic acid; UDP-2-acetamido-4-(D-alanylamino)-2,4,6-trideoxy-alpha-D-glucopyranose; UDP-2-acetamido-4-(D-alanylamino)-2,4,6-trideoxy-alpha-D-mannopyranose; 2-Acetamido-4-(D-alanylamino)-2,4,6-trideoxy-D-mannopyranose; 5-N-Acetyl-7-N-(D-alanyl)-legionaminic acid; CMP-5-N-acetyl-7-N-(D-alanyl)-legionaminic acid; UDP-2,4-diacetamido-2,4,6-trideoxy-beta-L-idose; UDP-2,4-diacetamido-2,4,6-trideoxy-beta-L-gulose; 2,4-Diacetamido-2,4,6-trideoxy-beta-L-gulose; 5,7-Diacetamido-3,5,7,9-tetradeoxy-L-glycero-D-galacto-non-2-ulosonic acid; CMP-5,7-diacetamido-3,5,7,9-tetradeoxy-L-glycero-D-galacto-non-2-ulosonic acid; dTDP-3-acetamido-3,6-dideoxy-alpha-D-glucose; UDP-2-acetamido-2,6-dideoxy-beta-L-mannose; UDP-2-acetamido-2,6-dideoxy-beta-L-glucose; UDP-2-acetamido-2,6-dideoxy-alpha-D-galactose; UDP-2-acetamido-2,6-dideoxy-alpha-D-glucose; UDP-2,6-dideoxy-2-acetamidino-beta-L-galactose; UDP-4-amino-4,6-dideoxy-N-acetyl-beta-L-idosamine; GDP-N-formyl-alpha-D-perosamine; UDP-2-acetamido-4-amino-2,4,6-trideoxy-D-galactose; UDP-2-acetamido-2-deoxy-L-altruronic acid

Modules complete in this genome:
  CMP-KDO biosynthesis, ribulose-5P => CMP-KDO (M00063)
  dTDP-L-Rha biosynthesis, Glc-1P => dTDP-L-Rha (M00793)

Related pathways:
  Amino sugar and nucleotide sugar metabolism
